Propanoyl-CoA degradation in Streptomyces inhibens

Class: Metabolic intermediate metabolism. Proteins placed by automatic annotation (unreviewed entries).

Sub-pathway: succinyl-CoA from propanoyl-CoA
Step 3 of 3: methylmalonyl-CoA mutase (EC 5.4.99.2). Genes: mutA (DY245_02930, A0A371QAQ5)
  (R)-methylmalonyl-CoA = succinyl-CoA [RHEA:22888]
